Organism: Dendrothele bispora CBS 962.96. Proteins placed by automatic annotation (unreviewed entries).

Member: gluconokinase (EC 2.7.1.12). Genes: K435DRAFT_763953 (A0A4V6T548)
  D-gluconate + ATP = 6-phospho-D-gluconate + ADP + H(+) [RHEA:19433]

Pathway: D-gluconate degradation (carbohydrate acid metabolism) in Dendrothele bispora CBS 962.96.
